# Pyrimidine metabolism - Metabacillus hrfriensis
KEGG pathway mhrf00240
Organism: Metabacillus hrfriensis (Prokaryotes > Bacteria > Bacilli > Metabacillus)
Projected from a reference pathway through KEGG orthologs, so not all of it need apply to this organism.
Only part of this genome's gene assignments is listed here.
Class: Metabolism > Nucleotide metabolism

Pyrimidine ribonucleotide biosynthesis, UMP => UDP/UTP,CDP/CTP (module M00052, partly present):
1. UMP <=> UDP. ATP + UMP <=> ADP + UDP (R00158, EC 2.7.4.22). Catalysed by uridylate kinase: pyrH (QLQ22_11170).
2. UDP <=> UTP. ATP + UDP <=> ADP + UTP (R00156, EC 2.7.4.6). Catalysed by nucleoside-diphosphate kinase: ndk (QLQ22_16650).
3. UTP => CTP. Reaction R00571 or R00573.
4. CTP <=> CDP. ATP + CDP <=> ADP + CTP (R00570, EC 2.7.4.6). Catalysed by nucleoside-diphosphate kinase: ndk.

Further reactions:
* Uracil <=> 5,6-Dihydrouracil. 5,6-Dihydrouracil + NAD+ <=> Uracil + NADH + H+ (R00977, EC 1.3.1.1). Catalysed by dihydropyrimidine dehydrogenase (NAD+) subunit PreA: preA (QLQ22_09775).
* 5,6-Dihydrouracil <=> 3-Ureidopropionate. 5,6-Dihydrouracil + H2O <=> 3-Ureidopropionate (R02269, EC 3.5.2.2). Catalysed by dihydropyrimidinase: hydA (QLQ22_09780).
* Thymine <=> (R)-5,6-Dihydrothymine. (R)-5,6-Dihydrothymine + NAD+ <=> Thymine + NADH + H+ (R11026, EC 1.3.1.1). Catalysed by dihydropyrimidine dehydrogenase (NAD+) subunit PreA: preA.
* (R)-5,6-Dihydrothymine <=> (R)-3-Ureidoisobutyrate. (R)-5,6-Dihydrothymine + H2O <=> (R)-3-Ureidoisobutyrate (R03055, EC 3.5.2.2). Catalysed by dihydropyrimidinase: hydA.
* Orotate + 5-Phospho-alpha-D-ribose 1-diphosphate <=> Orotidine 5'-phosphate. Orotidine 5'-phosphate + Diphosphate <=> Orotate + 5-Phospho-alpha-D-ribose 1-diphosphate (R01870, EC 2.4.2.10). Catalysed by orotate phosphoribosyltransferase: pyrE (QLQ22_10685).
* Orotidine 5'-phosphate => UMP. Orotidine 5'-phosphate <=> UMP + CO2 (R00965, EC 4.1.1.23). Catalysed by orotidine-5'-phosphate decarboxylase: pyrF (QLQ22_10680).
* dUDP <=> dUTP. ATP + dUDP <=> ADP + dUTP (R02331, EC 2.7.4.6). Catalysed by nucleoside-diphosphate kinase: ndk.
* dTMP => dTDP. ATP + dTMP <=> ADP + dTDP (R02094, EC 2.7.4.9). Catalysed by dTMP kinase: tmk (QLQ22_00225).
* dTDP <=> dTTP. ATP + dTDP <=> ADP + dTTP (R02093, EC 2.7.4.6). Catalysed by nucleoside-diphosphate kinase: ndk.
* Uracil => UMP. UMP + Diphosphate <=> Uracil + 5-Phospho-alpha-D-ribose 1-diphosphate (R00966, EC 2.4.2.9). Catalysed by uracil phosphoribosyltransferase: upp (QLQ22_23970); pyrimidine operon attenuation protein / uracil phosphoribosyltransferase: pyrR (QLQ22_10640).
* UMP => Uridine. UMP + H2O <=> Uridine + Orthophosphate (R00963, EC 3.1.3.5). Catalysed by 2',3'-cyclic-nucleotide 2'-phosphodiesterase / 3'-nucleotidase / 5'-nucleotidase: QLQ22_03235.
* Uridine => UMP. ATP + Uridine <=> ADP + UMP (R00964, EC 2.7.1.48). Catalysed by uridine kinase: udk (QLQ22_18330).
* Uridine => UMP. UTP + Uridine <=> UDP + UMP (R00967). Catalysed by uridine kinase: udk.
* Uridine => UMP. GTP + Uridine <=> GDP + UMP (R00968, EC 2.7.1.48). Catalysed by uridine kinase: udk.
* Uridine => UMP. ITP + Uridine <=> IDP + UMP (R00970). Catalysed by uridine kinase: udk.
* Uridine => UMP. dGTP + Uridine <=> dGDP + UMP (R01880). Catalysed by uridine kinase: udk.
* Uridine => UMP. dTTP + Uridine <=> dTDP + UMP (R02097). Catalysed by uridine kinase: udk.
* Uridine => UMP. dCTP + Uridine <=> dCDP + UMP (R02327). Catalysed by uridine kinase: udk.
* Uridine => UMP. dUTP + Uridine <=> dUDP + UMP (R02332). Catalysed by uridine kinase: udk.
* dUMP => dUDP. ATP + dUMP <=> ADP + dUDP (R02098, EC 2.7.4.9). Catalysed by dTMP kinase: tmk.
* dUMP => Deoxyuridine. dUMP + H2O <=> Deoxyuridine + Orthophosphate (R02102, EC 3.1.3.5). Catalysed by 2',3'-cyclic-nucleotide 2'-phosphodiesterase / 3'-nucleotidase / 5'-nucleotidase: QLQ22_03235.
* dTMP => Thymidine. dTMP + H2O <=> Thymidine + Orthophosphate (R01569, EC 3.1.3.5). Catalysed by 2',3'-cyclic-nucleotide 2'-phosphodiesterase / 3'-nucleotidase / 5'-nucleotidase: QLQ22_03235.
* Cytidine => CMP. ATP + Cytidine <=> ADP + CMP (R00513, EC 2.7.1.48). Catalysed by uridine kinase: udk.
* CMP => Cytidine. CMP + H2O <=> Cytidine + Orthophosphate (R00511, EC 3.1.3.5). Catalysed by 2',3'-cyclic-nucleotide 2'-phosphodiesterase / 3'-nucleotidase / 5'-nucleotidase: QLQ22_03235.
* Cytidine => CMP. UTP + Cytidine <=> UDP + CMP (R00516). Catalysed by uridine kinase: udk.
* CMP <=> CDP. ATP + CMP <=> ADP + CDP (R00512, EC 2.7.4.25). Catalysed by CMP/dCMP kinase: cmk (QLQ22_16745).
* dCDP <=> dCTP. ATP + dCDP <=> ADP + dCTP (R02326, EC 2.7.4.6). Catalysed by nucleoside-diphosphate kinase: ndk.
* dCMP => Deoxycytidine. dCMP + H2O <=> Deoxycytidine + Orthophosphate (R01664, EC 3.1.3.5). Catalysed by 2',3'-cyclic-nucleotide 2'-phosphodiesterase / 3'-nucleotidase / 5'-nucleotidase: QLQ22_03235.
* dCMP <=> dCDP. ATP + dCMP <=> ADP + dCDP (R01665, EC 2.7.4.25). Catalysed by CMP/dCMP kinase: cmk.
* 2'-Deoxy-5-hydroxymethylcytidine-5'-diphosphate => 2'-Deoxy-5-hydroxymethylcytidine-5'-triphosphate. 2'-Deoxy-5-hydroxymethylcytidine-5'-diphosphate + ATP <=> 2'-Deoxy-5-hydroxymethylcytidine-5'-triphosphate + ADP (R00139, EC 2.7.4.6). Catalysed by nucleoside-diphosphate kinase: ndk.
* Cytidine => CMP. GTP + Cytidine <=> GDP + CMP (R00517, EC 2.7.1.48). Catalysed by uridine kinase: udk.
* Cytidine => CMP. dATP + Cytidine <=> dADP + CMP (R01548). Catalysed by uridine kinase: udk.
* Cytidine => CMP. dGTP + Cytidine <=> dGDP + CMP (R02091). Catalysed by uridine kinase: udk.
* Cytidine => CMP. dCTP + Cytidine <=> dCDP + CMP (R02371). Catalysed by uridine kinase: udk.
* Cytidine => CMP. dUTP + Cytidine <=> dUDP + CMP (R02372). Catalysed by uridine kinase: udk.
* 2',3'-Cyclic UMP => 3'-UMP. 2',3'-Cyclic UMP + H2O <=> 3'-UMP (R03538, EC 3.1.4.16). Catalysed by 2',3'-cyclic-nucleotide 2'-phosphodiesterase / 3'-nucleotidase / 5'-nucleotidase: QLQ22_03235.
* 3'-UMP => Uridine. 3'-UMP + H2O <=> Uridine + Orthophosphate (R01877, EC 3.1.3.6). Catalysed by 2',3'-cyclic-nucleotide 2'-phosphodiesterase / 3'-nucleotidase / 5'-nucleotidase: QLQ22_03235.
* 2',3'-Cyclic CMP => 3'-CMP. 2',3'-Cyclic CMP + H2O <=> 3'-CMP (R03929, EC 3.1.4.16). Catalysed by 2',3'-cyclic-nucleotide 2'-phosphodiesterase / 3'-nucleotidase / 5'-nucleotidase: QLQ22_03235.
* 3'-CMP => Cytidine. 3'-CMP + H2O <=> Cytidine + Orthophosphate (R02370, EC 3.1.3.6). Catalysed by 2',3'-cyclic-nucleotide 2'-phosphodiesterase / 3'-nucleotidase / 5'-nucleotidase: QLQ22_03235.
